One subsystem of Path2Models BMID000000142047, a genome-scale metabolic model of Candida albicans (strain SC5314 / ATCC MYA-2876): 15 reactions and 18 genes.
The model assigns no subsystems; reactions are grouped by the KEGG pathway of their KEGG reaction, so a group may be only a fragment of its pathway. Arrows are two-way because the pipeline did not curate directions.

- CoA + acetoacetyl-CoA(4-) <=> 2 acetyl-CoA(4-) in the intracellular. Acetyl-CoA:acetyl-CoA C-acetyltransferase (EC 2.3.1.16, 2.3.1.9), encoded by CaO19_1591. KEGG R00238.
- CoA + 3-oxopropanoate + NAD(+) <=> NADH(2-) + CO(2) + acetyl-CoA(4-) in the intracellular. 3-Oxopropanoate:NAD+ oxidoreductase (decarboxylating, CoA-acetylating) (EC 1.2.1.-, 1.2.1.18, 1.2.1.27), encoded by CaO19_742 or CaO19_8361. KEGG R00705.
- CO(2) + acetyl-CoA(4-) + NADPH <=> CoA + 3-oxopropanoate + NADP(+) in the intracellular. 3-Oxopropanoate:NADP+ oxidoreductase (decarboxylating, CoA-acetylating) (EC 1.2.1.-, 1.2.1.18), encoded by CaO19_742 or CaO19_8361. KEGG R00706.
- 3-oxopropanoate + L-glutamate <=> beta-alanine zwitterion + 2-oxoglutarate in the intracellular. beta-alanine:2-oxoglutarate aminotransferase (EC 2.6.1.19, 2.6.1.55), encoded by CaO19_8421 or CaO19_8474 or CaO19_854. KEGG R00908.
- 3-oxopropanoate + L-alanine zwitterion <=> beta-alanine zwitterion + pyruvate in the intracellular. L-Alanine:3-oxopropanoate aminotransferase (EC 2.6.1.18), encoded by CaO19_8421 or CaO19_8474 or CaO19_854. KEGG R00907.
- H(+) + malonyl-CoA(5-) + NADPH <=> CoA + 3-oxopropanoate + NADP(+) in the intracellular. 3-oxopropanoate:NADP+ oxidoreductase (CoA-malonylating) (EC 1.2.1.-, 1.2.1.18, 1.2.1.75), encoded by CaO19_742 or CaO19_8361. KEGG R00740.
- H(+) + malonyl-CoA(5-) + ADP + phosphate <=> acetyl-CoA(4-) + ATP + bicarbonate in the intracellular. Acetyl-CoA:carbon-dioxide ligase (ADP-forming) (EC 6.4.1.2), encoded by CaO19_7466. KEGG R00742.
- CoA + NAD(+) + (S)-methylmalonate semialdehyde <=> NADH(2-) + CO(2) + propionyl-CoA(4-) in the intracellular. (S)-Methylmalonate semialdehyde:NAD+ oxidoreductase (CoA-propanoylating) (EC 1.2.1.27), encoded by CaO19_742 or CaO19_8361. KEGG R00935.
- H(+) + NADH(2-) + (R)-methylmalonyl-CoA(5-) <=> CoA + NAD(+) + (S)-methylmalonate semialdehyde in the intracellular. 3-Oxopropanoate:NAD+ oxidoreductase (decarboxylating, CoA-acetylating) (EC 1.2.1.18), encoded by CaO19_742 or CaO19_8361. KEGG R03381.
- H(+) + AMP + propionyl-CoA(4-) <=> CoA + propanoyl-AMP(1-) in the intracellular. Propionyladenylate:CoA propionyltransferase (EC 6.2.1.1, 6.2.1.17), encoded by CaO19_1064 or CaO19_1743 or CaO19_8666 or CaO19_9310. KEGG R00926.
- H(+) + ATP + propionate <=> diphosphate(3-) + propanoyl-AMP(1-) in the intracellular. ATP:propanoate adenylyltransferase (EC 2.8.3.1, 6.2.1.1, 6.2.1.17), encoded by CaO19_1064 or CaO19_1743 or CaO19_8666 or CaO19_9310. KEGG R01354.
- Electron-transferring flavoprotein + propionyl-CoA(4-) <=> a reduced electron-transfer flavoprotein + acryloyl-CoA(4-) in the intracellular. Propanoyl-CoA:(acceptor) 2,3-oxidoreductase (EC 1.3.8.7, 1.3.99.3), encoded by CaO19_7288. KEGG R04432.
- H(+) + CoA + 3-hydroxypropanoate <=> 3-hydroxypropanoyl-CoA(4-) + H2O in the intracellular. R03158 (EC 3.1.2.4), encoded by CaO19_10547 or CaO19_3029. KEGG R03158.
- ADP + phosphate + succinyl-CoA(5-) <=> CoA + succinate(2-) + ATP in the intracellular. Succinate:CoA ligase (ADP-forming) (EC 6.2.1.4, 6.2.1.5), encoded by CaO19_10866 or CaO19_3358 or CaO19_710 or CaO19_8329. KEGG R00405.
- H(+) + CoA + succinate(2-) + GTP <=> GDP(2-) + phosphate + succinyl-CoA(5-) in the intracellular. Succinate:CoA ligase (GDP-forming) (EC 6.2.1.4), encoded by CaO19_10866 or CaO19_3358 or CaO19_710 or CaO19_8329. KEGG R00432.

Genes: CaO19_10866, CaO19_3358, CaO19_710, CaO19_8329, CaO19_1591, CaO19_742, CaO19_8361, CaO19_10547, CaO19_3029, CaO19_8421, CaO19_8474, CaO19_854, CaO19_7466, CaO19_1064, CaO19_1743, CaO19_8666, CaO19_9310, CaO19_7288

Subsystem: Propanoate metabolism